Coenzyme A biosynthesis in Cryobacterium ruanii

Class: Cofactor biosynthesis. Proteins placed by automatic annotation (unreviewed entries).

Sub-pathway: CoA from (R)-pantothenate
Step 1 of 5: pantothenate kinase (EC 2.7.1.33). Genes: coaA (E3T47_06805, A0A4V3ITJ7)
  (R)-pantothenate + ATP = (R)-4'-phosphopantothenate + ADP + H(+) [RHEA:16373]
Step 3 of 5: phosphopantothenoylcysteine decarboxylase (EC 4.1.1.36); phosphopantothenate--cysteine ligase (CTP) (EC 6.3.2.5). Genes: coaBC (E3T47_04840, A0A4R9AQU3)
  N-[(R)-4-phosphopantothenoyl]-L-cysteine + H(+) = (R)-4'-phosphopantetheine + CO2 [RHEA:16793]
  (R)-4'-phosphopantothenate + L-cysteine + CTP = N-[(R)-4-phosphopantothenoyl]-L-cysteine + CMP + diphosphate + H(+) [RHEA:19397]
Step 4 of 5: pantetheine-phosphate adenylyltransferase (EC 2.7.7.3). Genes: coaD (E3T47_15005, A0A4R9AKK7)
  (R)-4'-phosphopantetheine + ATP + H(+) = 3'-dephospho-CoA + diphosphate [RHEA:19801]
Step 5 of 5: dephospho-CoA kinase (EC 2.7.1.24). Genes: coaE (E3T47_04700, A0A4R9ARM8)
  3'-dephospho-CoA + ATP = ADP + CoA + H(+) [RHEA:18245]
